Urate degradation in Kordiimonas lacus

Class: Purine metabolism. Proteins placed by automatic annotation (unreviewed entries).

Sub-pathway: (S)-allantoin from urate
Step 3 of 3: 2-oxo-4-hydroxy-4-carboxy-5-ureidoimidazoline decarboxylase (EC 4.1.1.97). Genes: SAMN04488071_0499 (A0A1G6U7F1)
  5-hydroxy-2-oxo-4-ureido-2,5-dihydro-1H-imidazole-5-carboxylate + H(+) = (S)-allantoin + CO2 [RHEA:26301]
